Glyoxylate and dicarboxylate metabolism - Mycolicibacterium goodii
KEGG pathway mgo00630
Organism: Mycolicibacterium goodii (Prokaryotes > Bacteria > Actinomycetota > Mycolicibacterium)
Genes are placed on KEGG's reference pathway by orthology. The organism may not use every step.
Class: Metabolism > Carbohydrate metabolism

Propanoyl-CoA metabolism, propanoyl-CoA => succinyl-CoA (module M00741, complete in this genome)
Step 1: Propanoyl-CoA => (S)-Methylmalonyl-CoA. ATP + Propanoyl-CoA + HCO3- <=> ADP + Orthophosphate + (S)-Methylmalonyl-CoA (R01859, EC 6.4.1.3). Catalysed by acetyl-CoA/propionyl-CoA/long-chain acyl-CoA carboxylase, biotin carboxylase, biotin carboxyl carrier protein: AFA91_29945; acetyl-CoA/propionyl-CoA carboxylase carboxyl transferase subunit: AFA91_18460; propionyl-CoA/long-chain acyl-CoA carboxylase carboxyl transferase subunit: AFA91_29895; acyl-CoA carboxylase epsilon subunit: AFA91_29900.
Step 2: (S)-Methylmalonyl-CoA => (R)-Methylmalonyl-CoA. (R)-Methylmalonyl-CoA <=> (S)-Methylmalonyl-CoA (R02765, EC 5.1.99.1). Catalysed by methylmalonyl-CoA/ethylmalonyl-CoA epimerase: AFA91_15895.
Step 3: (R)-Methylmalonyl-CoA <=> Succinyl-CoA (R00833, EC 5.4.99.2). Catalysed by methylmalonyl-CoA mutase: AFA91_24065, AFA91_24070; methylmalonyl-CoA mutase, N-terminal domain: AFA91_16105; methylmalonyl-CoA mutase, C-terminal domain: AFA91_16110.

Glyoxylate cycle (module M00012, partly present)
Step 1: Acetyl-CoA + Oxaloacetate <=> Citrate. Citrate + CoA <=> Acetyl-CoA + H2O + Oxaloacetate (R00351, EC 2.3.3.1, 2.3.3.5). Catalysed by citrate synthase: AFA91_09490, AFA91_12300, AFA91_12320, AFA91_19940; 2-methylcitrate synthase: AFA91_09210.
Step 2: Citrate <=> cis-Aconitate. Citrate <=> cis-Aconitate + H2O (R01325, EC 4.2.1.3). Catalysed by aconitate hydratase A / 2-methylisocitrate dehydratase: AFA91_23235, acnA (AFA91_24145), AFA91_33095.
Step 3: cis-Aconitate <=> Isocitrate. Isocitrate <=> cis-Aconitate + H2O (R01900, EC 4.2.1.3). Catalysed by aconitate hydratase A / 2-methylisocitrate dehydratase: AFA91_23235, acnA, AFA91_33095.
Step 4: Isocitrate => Glyoxylate. Isocitrate <=> Succinate + Glyoxylate (R00479, EC 4.1.3.1). Catalysed by isocitrate/methylisocitrate lyase: AFA91_00715, AFA91_21410.
Step 5: Acetyl-CoA + Glyoxylate <=> (S)-Malate. (S)-Malate + CoA <=> Acetyl-CoA + H2O + Glyoxylate (R00472, EC 2.3.3.9). Catalysed by malate synthase: AFA91_21680.
Step 6: (S)-Malate <=> Oxaloacetate. Reaction R00342. No gene is listed for this step.

Further reactions
  Acetyl-CoA => Acetoacetyl-CoA. 2 Acetyl-CoA <=> CoA + Acetoacetyl-CoA (R00238, EC 2.3.1.9). Catalysed by acetyl-CoA C-acetyltransferase: AFA91_08810, AFA91_09690, AFA91_11140, AFA91_12080, AFA91_13050, AFA91_14265, AFA91_15900, AFA91_19315, AFA91_20135, AFA91_21830, AFA91_28220, AFA91_28245, AFA91_29440.
  (R)-3-Hydroxybutanoyl-CoA => Crotonoyl-CoA. (R)-3-Hydroxybutanoyl-CoA <=> Crotonoyl-CoA + H2O (R03027, EC 4.2.1.55). Catalysed by 3-hydroxybutyryl-CoA dehydratase: AFA91_06325.
  (2S)-Ethylmalonyl-CoA <=> (2R)-Ethylmalonyl-CoA (R09979, EC 5.1.99.1). Catalysed by methylmalonyl-CoA/ethylmalonyl-CoA epimerase: AFA91_15895.
  2-Phosphoglycolate => Glycolate. 2-Phosphoglycolate + H2O <=> Glycolate + Orthophosphate (R01334, EC 3.1.3.18). Catalysed by phosphoglycolate phosphatase: AFA91_18560.
  Glycolate + Oxygen <=> Glyoxylate + Hydrogen peroxide (R00475, EC 1.1.3.15). Catalysed by glycolate dehydrogenase FAD-linked subunit: AFA91_08350, AFA91_15345.
  Hydrogen peroxide => Oxygen. 2 Hydrogen peroxide <=> Oxygen + 2 H2O (R00009, EC 1.11.1.6). Catalysed by catalase: AFA91_21400, AFA91_22360.
  Glyoxylate + L-Glutamate => 2-Oxoglutarate + Glycine. Glycine + 2-Oxoglutarate <=> Glyoxylate + L-Glutamate (R00372, EC 2.6.1.-). Catalysed by 2-aminoadipate transaminase: AFA91_27085.
  Glyoxylate => Glycine. L-Alanine + Glyoxylate <=> Pyruvate + Glycine (R00369, EC 2.6.1.-). Catalysed by 2-aminoadipate transaminase: AFA91_27085.
  Glycine => L-Serine. 5,10-Methylenetetrahydrofolate + Glycine + H2O <=> Tetrahydrofolate + L-Serine (R00945, EC 2.1.2.1). Catalysed by glycine hydroxymethyltransferase: AFA91_14380.
  Hydroxypyruvate => D-Glycerate. D-Glycerate + NAD+ <=> Hydroxypyruvate + NADH + H+ (R01388, EC 1.1.1.26). Catalysed by glyoxylate reductase: AFA91_03760.
  Glycine => Ammonia. Glycine + Tetrahydrofolate + NAD+ <=> 5,10-Methylenetetrahydrofolate + Ammonia + CO2 + NADH + H+ (R01221, EC 1.4.1.27). Catalysed by glycine cleavage system P protein (glycine dehydrogenase): AFA91_21670; dihydrolipoyl dehydrogenase: AFA91_00740; glycine cleavage system T protein (aminomethyltransferase): AFA91_18710; glycine cleavage system H protein: AFA91_21645.
  Glyoxylate => 2-Hydroxy-3-oxopropanoate. 2 Glyoxylate <=> 2-Hydroxy-3-oxopropanoate + CO2 (R00013, EC 4.1.1.47). Catalysed by tartronate-semialdehyde synthase: AFA91_13325.
  Oxalate => Formate. Oxalate <=> Formate + CO2 (R00522, EC 4.1.1.2). Catalysed by oxalate decarboxylase: AFA91_28160.
  Formate <=> CO2. Formate + NAD+ <=> H+ + CO2 + NADH (R00519, EC 1.17.1.9). Catalysed by formate dehydrogenase major subunit: AFA91_07690, AFA91_29670, AFA91_29675; formate dehydrogenase iron-sulfur subunit: AFA91_07685, AFA91_29680; formate dehydrogenase subunit delta: AFA91_07695; formate dehydrogenase subunit gamma: AFA91_07680.
  Oxalyl-CoA => Formyl-CoA. Oxalyl-CoA <=> Formyl-CoA + CO2 (R01908, EC 4.1.1.8). Catalysed by oxalyl-CoA decarboxylase: AFA91_07670, AFA91_14170.
  Formyl-CoA => Oxalyl-CoA + Formate. Formyl-CoA + Oxalate <=> Formate + Oxalyl-CoA (R07290, EC 2.8.3.16). Catalysed by formyl-CoA transferase: AFA91_07675, AFA91_07725.
  2-Oxoglutarate + Glyoxylate => 2-Hydroxy-3-oxoadipate. 2-Hydroxy-3-oxoadipate + CO2 <=> 2-Oxoglutarate + Glyoxylate (R00474, EC 2.2.1.5). Catalysed by multifunctional 2-oxoglutarate metabolism enzyme: kgd (AFA91_15280).
  Glycolate => Glyoxylate. Glycolate + Acceptor <=> Glyoxylate + Reduced acceptor (R00476, EC 1.1.99.14). Catalysed by glycolate dehydrogenase FAD-linked subunit: AFA91_08350, AFA91_15345.
  Glycolate <=> Glyoxylate. Glycolate + NAD+ <=> Glyoxylate + NADH + H+ (R00717, EC 1.1.1.26). Catalysed by glyoxylate reductase: AFA91_03760.
  L-Glutamate => L-Glutamine. ATP + L-Glutamate + Ammonia <=> ADP + Orthophosphate + L-Glutamine (R00253, EC 6.3.1.2). Catalysed by glutamine synthetase: AFA91_03510, AFA91_05530, AFA91_18630, AFA91_18650, AFA91_22050, AFA91_26690.
  Hydroxypyruvate <=> 2-Hydroxy-3-oxopropanoate (R01394, EC 5.3.1.22). Catalysed by hydroxypyruvate isomerase: AFA91_00970, AFA91_03805, AFA91_13315, AFA91_17290.
  D-Glycerate <=> 2-Hydroxy-3-oxopropanoate. D-Glycerate + NAD+ <=> 2-Hydroxy-3-oxopropanoate + NADH + H+ (R01745, EC 1.1.1.60). Catalysed by 2-hydroxy-3-oxopropionate reductase: AFA91_13320.
  D-Glycerate <=> 2-Hydroxy-3-oxopropanoate. D-Glycerate + NADP+ <=> 2-Hydroxy-3-oxopropanoate + NADPH + H+ (R01747, EC 1.1.1.60). Catalysed by 2-hydroxy-3-oxopropionate reductase: AFA91_13320.
  D-Glycerate => 2-Phospho-D-glycerate. D-Glycerate + ATP <=> 2-Phospho-D-glycerate + ADP (R08572, EC 2.7.1.165). Catalysed by glycerate 2-kinase: AFA91_26905.
  Acetate => Acetyl-CoA. ATP + Acetate + CoA <=> AMP + Diphosphate + Acetyl-CoA (R00235, EC 6.2.1.1). Catalysed by acetyl-CoA synthetase: AFA91_01790, AFA91_03130, AFA91_09780, AFA91_12420.
  4-Hydroxy-2-oxoglutarate <=> Pyruvate + Glyoxylate (R00470, EC 4.1.3.42). Catalysed by 2-dehydro-3-deoxyphosphogluconate aldolase / (4S)-4-hydroxy-2-oxoglutarate aldolase: AFA91_08390, AFA91_21020.
  N-Formylderivatives => Formate. Formamide + H2O <=> Formate + Ammonia (R00524, EC 3.5.1.49). Catalysed by formamidase: AFA91_06160, AFA91_14035, AFA91_18250; formamidase: amiF (AFA91_22755).
  N-Formylderivatives => Formate. 10-Formyltetrahydrofolate + H2O <=> Formate + Tetrahydrofolate (R00944, EC 3.5.1.10). Catalysed by formyltetrahydrofolate deformylase: AFA91_28265.
  meso-Tartaric acid <=> 2-Hydroxy-3-oxosuccinate. meso-Tartaric acid + NAD+ <=> 2-Hydroxy-3-oxosuccinate + NADH + H+ (R02545, EC 1.1.1.93). Catalysed by tartrate dehydrogenase/decarboxylase / D-malate dehydrogenase: AFA91_23450.
  (R,R)-Tartaric acid <=> 2-Hydroxy-3-oxosuccinate. (R,R)-Tartaric acid + NAD+ <=> 2-Hydroxy-3-oxosuccinate + NADH + H+ (R06180, EC 1.1.1.93). Catalysed by tartrate dehydrogenase/decarboxylase / D-malate dehydrogenase: AFA91_23450.

Modules complete in this genome
  Propanoyl-CoA metabolism, propanoyl-CoA => succinyl-CoA (M00741)
  Glycine cleavage system (M00621)
